Nitrotoluene degradation - Acinetobacter vivianii
KEGG pathway aviv00633
Organism: Acinetobacter vivianii (Prokaryotes > Bacteria > other Gammaproteobacteria > Acinetobacter)
The steps and any description are KEGG's general ones. This genome's genes are matched to them by orthology.
Class: Metabolism > Xenobiotics biodegradation and metabolism

Reactions:
* Trinitrotoluene => 4-Hydroxylamino-2,6-dinitrotoluene. Trinitrotoluene + 2 NADPH + 2 H+ <=> 4-Hydroxylamino-2,6-dinitrotoluene + 2 NADP+ + H2O (R08014, EC 1.-.-.-). Catalysed by nitroreductase / dihydropteridine reductase: nfsB (LF296_06605).
* Trinitrotoluene => 4-Hydroxylamino-2,6-dinitrotoluene. Trinitrotoluene + 2 NADH + 2 H+ <=> 4-Hydroxylamino-2,6-dinitrotoluene + 2 NAD+ + H2O (R08017, EC 1.-.-.-). Catalysed by nitroreductase / dihydropteridine reductase: nfsB.
* Trinitrotoluene => 2-Hydroxylamino-4,6-dinitrotoluene. Trinitrotoluene + 2 NADH + 2 H+ <=> 2-Hydroxylamino-4,6-dinitrotoluene + 2 NAD+ + H2O (R08042, EC 1.-.-.-). Catalysed by nitroreductase / dihydropteridine reductase: nfsB.
